MapMan bin: Coenzyme metabolism > prenylquinone biosynthesis > solanesyl diphosphate synthase activities > solanesyl diphosphate synthase (SPS1/2)
Species: Ananas comosus
Database: MapMan bin assignment (PLAZA 5.0)
Identifier: 7.8.2.1
Parent bin: Coenzyme metabolism > prenylquinone biosynthesis > solanesyl diphosphate synthase activities

Genes assigned to this bin (1):
- LOC109717263 (probable solanesyl-diphosphate synthase 3, chloroplastic)
